# D-Amino acid metabolism - Pseudomonas versuta
KEGG pathway ppsy00470
Organism: Pseudomonas versuta (Prokaryotes > Bacteria > other Gammaproteobacteria > Pseudomonas)
The steps and any description are KEGG's general ones. This genome's genes are matched to them by orthology.
Class: Metabolism > Metabolism of other amino acids

Reactions:
- 2,5-Dioxopentanoate => 2-Oxoglutarate. 2,5-Dioxopentanoate + NADP+ + H2O <=> 2-Oxoglutarate + NADPH + H+ (R00264, EC 1.2.1.26). Catalysed by 2,5-dioxopentanoate dehydrogenase: AOC04_05540, AOC04_10780.
- L-Arginine <=> D-Arginine (R00567, EC 5.1.1.10). Catalysed by amino-acid racemase: AOC04_09650.
- L-Alanine <=> D-Alanine (R00401, EC 5.1.1.1). Catalysed by alanine racemase: alr (AOC04_20575).
- D-Alanine => D-Alanyl-D-alanine. ATP + 2 D-Alanine <=> ADP + Orthophosphate + D-Alanyl-D-alanine (R01150, EC 6.3.2.4). Catalysed by D-alanine-D-alanine ligase: AOC04_01015.
- L-Glutamine <=> D-Glutamine (R00579, EC 5.1.1.10). Catalysed by amino-acid racemase: AOC04_09650.
- D-Glutamine => D-Glutamate. D-Glutamine + H2O <=> D-Glutamate + Ammonia (R01579, EC 3.5.1.2, 3.5.1.38). Catalysed by glutaminase: AOC04_00525; glutamin-(asparagin-)ase: AOC04_11755.
- D-Glutamate => UDP-N-acetylmuramoyl-L-alanyl-D-glutamate. ATP + UDP-N-acetylmuramoyl-L-alanine + D-Glutamate <=> ADP + Orthophosphate + UDP-N-acetylmuramoyl-L-alanyl-D-glutamate (R02783, EC 6.3.2.9). Catalysed by UDP-N-acetylmuramoylalanine--D-glutamate ligase: murD (AOC04_00995).
- L-Glutamate <=> D-Glutamate (R00260, EC 5.1.1.3). Catalysed by glutamate racemase: AOC04_16335.
- L-Serine <=> D-Serine (R00589, EC 5.1.1.10). Catalysed by amino-acid racemase: AOC04_09650.
- D-Serine <=> Pyruvate. D-Serine <=> Pyruvate + Ammonia (R00221, EC 4.3.1.18). Catalysed by D-serine dehydratase: AOC04_19230.
- L-Ornithine <=> D-Ornithine (R00672, EC 5.1.1.10). Catalysed by amino-acid racemase: AOC04_09650.
- D-Phenylalanine => Phenylpyruvate. D-Phenylalanine + H2O + Quinone <=> Phenylpyruvate + Ammonia + Hydroquinone (R01374, EC 1.4.5.1). Catalysed by D-amino-acid dehydrogenase: AOC04_20585, AOC04_21775.
- L-Cysteine <=> D-Cysteine (R00903, EC 5.1.1.10). Catalysed by amino-acid racemase: AOC04_09650.
- LL-2,6-Diaminoheptanedioate <=> meso-2,6-Diaminoheptanedioate (R02735, EC 5.1.1.7). Catalysed by diaminopimelate epimerase: AOC04_10435, AOC04_20485.
- meso-2,6-Diaminoheptanedioate => L-Lysine. meso-2,6-Diaminoheptanedioate <=> L-Lysine + CO2 (R00451, EC 4.1.1.20). Catalysed by diaminopimelate decarboxylase: AOC04_10460, AOC04_20480.
- L-Lysine <=> D-Lysine (R00460, EC 5.1.1.10). Catalysed by amino-acid racemase: AOC04_09650.
